# Candidatus Gracilibacteria bacterium 28_42_T64

Carbohydrate-active enzymes of this genome, by CAZy family (locus or protein name [GenBank protein]).
Taxonomy ID: 1862133
Lineage: cellular organisms; Bacteria; Bacteria incertae sedis; Bacteria candidate phyla; Patescibacteria group; Candidatus Altimarinota; unclassified Candidatus Altimarinota
Glycoside Hydrolases (GH) in 1 proteins; GlycosylTransferases (GT) in 19 proteins; Polysaccharide Lyases (PL) in 3 proteins; Carbohydrate-Binding Modules (CBM) in 2 proteins

GH73
  A9Q91_02015 [QFR38988.1]
GT2
  A9Q91_02190 [QFR39021.1]
  A9Q91_02455 [QFR39073.1]
  A9Q91_05180 [QFR39585.1]
GT4
  A9Q91_02225 [QFR39028.1]
  A9Q91_02240 [QFR39031.1]
  A9Q91_02195 [QFR39022.1]
  A9Q91_02210 [QFR39025.1]
  A9Q91_02230 [QFR39029.1]
  A9Q91_01780 [QFR38943.1]
  A9Q91_00290 [QFR38658.1]
  A9Q91_04495 [QFR39459.1]
  A9Q91_05520 [QFR39651.1]
  A9Q91_06095 (fragment) [QFR39748.1]
GT26
  A9Q91_05530 [QFR39653.1]
GT28
  A9Q91_01505 [QFR38890.1]
GT51
  A9Q91_03215 [QFR39220.1]
  A9Q91_04285 [QFR39419.1]
  A9Q91_04395 [QFR39440.1]
GT119
  A9Q91_03245 [QFR39226.1]
PL14
  A9Q91_02445 [QFR39071.1]
  A9Q91_02440 [QFR39070.1]
CBM2+PL14
  A9Q91_04835 [QFR39522.1]
CBM50+CBM50
  A9Q91_01900 [QFR38966.1]